Organism: Steinernema carpocapsae. Proteins placed by automatic annotation (unreviewed entries).

Member: L-serine-phosphatidylethanolamine phosphatidyltransferase (EC 2.7.8.29). Genes: L596_014924 (A0A4U5NDD8)
  a 1,2-diacyl-sn-glycero-3-phosphoethanolamine + L-serine = a 1,2-diacyl-sn-glycero-3-phospho-L-serine + ethanolamine [RHEA:27606]

Pathway: phosphatidylserine biosynthesis (phospholipid metabolism) in Steinernema carpocapsae.
